MapMan bin: RNA processing > organelle machinery > ribonuclease activities > exo-/endoribonuclease (RNase J)
Species: Lolium perenne
Database: MapMan bin assignment (PLAZA 5.0)
Identifier: 16.11.1.4
Parent bin: RNA processing > organelle machinery > ribonuclease activities

Genes assigned to this bin (1):
- V3.Lp_chr6_0G10590
